Organism: Pseudomonas saponiphila. Proteins placed by automatic annotation (unreviewed entries).

Sub-pathway: pyridoxine 5'-phosphate from D-erythrose 4-phosphate
Step 2 of 5: 4-phosphoerythronate dehydrogenase (EC 1.1.1.290). Genes: pdxB (SAMN05216178_4167, A0A1H4RF50)
  4-phospho-D-erythronate + NAD(+) = (R)-3-hydroxy-2-oxo-4-phosphooxybutanoate + NADH + H(+) [RHEA:18829]
Step 3 of 5: phosphoserine transaminase (EC 2.6.1.52). Genes: serC (SAMN05216178_1682, A0A1H4L2E5)
  4-(phosphooxy)-L-threonine + 2-oxoglutarate = (R)-3-hydroxy-2-oxo-4-phosphooxybutanoate + L-glutamate [RHEA:16573]
  O-phospho-L-serine + 2-oxoglutarate = 3-phosphooxypyruvate + L-glutamate [RHEA:14329]
Step 4 of 5: 4-hydroxythreonine-4-phosphate dehydrogenase (EC 1.1.1.262). Genes: pdxA (SAMN05216178_0383, A0A1H4JH00)
  4-(phosphooxy)-L-threonine + NAD(+) = 3-amino-2-oxopropyl phosphate + CO2 + NADH [RHEA:32275]
Step 5 of 5: pyridoxine 5'-phosphate synthase (EC 2.6.99.2). Genes: pdxJ (SAMN05216178_5845, A0A1H4X9P7)
  3-amino-2-oxopropyl phosphate + 1-deoxy-D-xylulose 5-phosphate = pyridoxine 5'-phosphate + phosphate + 2 H2O + H(+) [RHEA:15265]

Pathway: pyridoxine 5'-phosphate biosynthesis (cofactor biosynthesis) in Pseudomonas saponiphila.
